Organism: Parachlamydia acanthamoebae UV-7, genome GCF_000253035.1 (Chlamydiota); 1 of 24 orthologous groups of one pathway present.

- PduO, Cob(II)alamin adenosyltransferase (COG2096; EC 2.5.1.17): PUV_RS03410 (WP_013924539.1, 185 aa)
  (1) 2 cob(II)alamin + reduced [electron-transfer flavoprotein] + 2 ATP = 2 adenosylcob(III)alamin + 2 triphosphate + oxidized [electron-transfer flavoprotein] + 3 H(+). (2) 2 cob(II)yrinate a,c diamide + reduced [electron-transfer flavoprotein] + 2 ATP = 2 adenosylcob(III)yrinate a,c-diamide + 2 triphosphate + oxidized [electron-transfer flavoprotein] + 3 H(+)
Not found in this genome: CysG (COG0007), CobF (COG2243), CobJ (COG1010), CobM (COG2875), CobK (COG2099), CobL (COG2241), CobL (COG2242), CobH (COG2082), CobB (COG1797), CobN (COG1429), CobT2 (COG4547), BtuR (COG2109), CobQ (COG1492), CbiB (COG1270), CobY (COG2266), CobU (COG2087), CobS (COG0368), CbiK (COG4822), SirB (COG2138), CbiG (COG2073), CbiD (COG1903), CobT (COG2038), CbiZ (COG1865)

Pathway or system: Cobalamine/B12 biosynthesis.
